Complex: Predicted complex NELL1-PXDN-ZNF260
Organism: Homo sapiens
Complex Portal accession: CPX-20837

Components:
- ZNF260 (Zinc finger protein 260, UniProt Q3ZCT1)
- PXDN (Peroxidasin homolog, UniProt Q92626)
- NELL1 (Protein kinase C-binding protein NELL1, UniProt Q92832)

hu.MAP: huMAP3_04795.1
Evidence: machine learning method evidence used in automatic assertion (ECO:0008004)